One subsystem of EMBL GEMs Sphingobacterium thalpophilum DSM 11723, a genome-scale metabolic model of Sphingobacterium thalpophilum DSM 11723: 5 reactions and 2 genes.
The model file names no subsystems; reactions are grouped by the subsystem or pathway that their identifiers have in BiGG, VMH, KEGG or MetaCyc, so a group may be only a fragment of its pathway.

reaction | equation | compartment | EC | gene rule | PMID
3-hydroxyacyl-CoA dehydratase (3-hydroxyisobutyryl-CoA) (mitochondria) | H2O + 2-Methylprop-2-enoyl-CoA → (S)-3-Hydroxyisobutyryl-CoA | cytosol | 4.2.1.17 | - | -
2 Methylprop 2 enoyl CoA  2 Methylbut 2 enoyl CoA | H2O + Trans-2-Methylbut-2-enoyl-CoA ⇌ (S)-3-Hydroxy-2-methylbutyryl-CoA | cytosol | 4.2.1.17 | - | -
3 hydroxyacyl CoA dehydrogenase  2 Methylacetoacetyl CoA | NAD+ + (S)-3-Hydroxy-2-methylbutyryl-CoA ⇌ H+ + NADH + 2-Methyl-3-acetoacetyl-CoA | cytosol | 1.1.1.35 | FGL37_RS09500 | -
2-Methylacetyl-CoA thiolase | CoA + 2-Methyl-3-acetoacetyl-CoA → Acetyl-CoA + Propanoyl-CoA | cytosol | 2.3.1.9 | FGL37_RS09505 | -
2-oxoisovalerate dehydrogenase (acylating; 3-methyl-2-oxopentanoate) | (S)-3-Methyl-2-oxopentanoate + CoA + NAD+ → CO2 + NADH + 2-Methylbutanoyl-CoA | cytosol | 1.2.1.25 | - | -

Subsystem: Valine, leucine and isoleucine degradation